TCA cycle in Terriglobus roseus DSM 18391

Genome GCF_000265425.1 (Acidobacteriota); 11 of 16 orthologous groups present.

- GltA, Citrate synthase (COG0372; EC 2.3.3.16): TERRO_RS04770 (WP_014784865.1, 256 aa), TERRO_RS17465 (WP_014787027.1, 378 aa)
- AcnA, Aconitase A (COG1048; EC 4.2.1.3): TERRO_RS20140 (WP_014787561.1, 943 aa)
- Icd, Isocitrate dehydrogenase (COG0538; EC 1.1.1.42): TERRO_RS02310 (WP_014784385.1, 466 aa), TERRO_RS23555 (WP_245536192.1, 283 aa), TERRO_RS23560 (WP_245536193.1, 199 aa)
- LeuB, Isocitrate dehydrogenase (COG0473; EC 1.1.1.42): TERRO_RS17085 (WP_014786950.1, 366 aa)
- SucA, 2-oxoglutarate dehydrogenase complex, dehydrogenase (E1) component (COG0567; EC 1.2.4.2): TERRO_RS18910 (WP_014787313.1, 843 aa)
- SucD, Succinyl-CoA synthetase, alpha subunit (COG0074; EC 6.2.1.5): TERRO_RS03870 (WP_014784693.1, 290 aa)
- SucC, Succinyl-CoA synthetase, beta subunit (COG0045; EC 6.2.1.5): TERRO_RS03875 (WP_014784694.1, 392 aa)
- SdhA, Succinate dehydrogenase, flavoprotein subunit (COG1053; EC 1.3.5.1): TERRO_RS05260 (WP_014784963.1, 592 aa)
- SdhB/FrdB, Succinate dehydrogenase, Fe-S protein subunit (COG0479; EC 1.3.5.1): TERRO_RS05255 (WP_014784962.1, 269 aa)
- TtdA, Fumarate hydratase class I, N-terminal domain (COG1951; EC 4.2.1.2): TERRO_RS13395 (WP_014786228.1, 510 aa)
- FumA, Fumarate hydratase class I, C-terminal domain (COG1838; EC 4.2.1.2): TERRO_RS13395 (WP_014786228.1, 510 aa)
Not found in this genome: AcnB (COG1049), IcdM (COG2838), FumC (COG0114), Mdh (COG0039), AllD (COG2055)
